siroheme biosynthesis in Paragemmobacter aquarius
Subsystem of Gemmobacter-aquarius (paromita98/RECONSTRUCTION-OF-GENOME-SCALE-METABOLIC-MODEL), a genome-scale metabolic model of Paragemmobacter aquarius. It holds 3 reactions.

1. S-Adenosyl-L-methionine:uroporphyrin-III C-methyltransferase, EC 2.1.1.107
   2 S-Adenosyl-L-methionine + UroporphyrinogenIII <=> H+ + 2 S-Adenosyl-homocysteine + Precorrin 2  (cytosol)

2. S-adenosyl-L-methionine:uroporphyrinogen-III C-methyltransferase, EC 2.1.1.107
   S-Adenosyl-L-methionine + UroporphyrinogenIII <=> H+ + S-Adenosyl-homocysteine + Precorrin 1  (cytosol)

3. S-adenosyl-L-methionine:precorrin-1 C-methyltransferase, EC 2.1.1.107
   S-Adenosyl-L-methionine + Precorrin 1 <=> S-Adenosyl-homocysteine + Precorrin 2  (cytosol)